EMBL GEMs Desulfonatronovibrio magnus AHT22: Amino Acid Metabolism
Organism: Desulfonatronovibrio magnus AHT22
12 reactions and 9 genes.
The model file names no subsystems; reactions are grouped by the subsystem or pathway that their identifiers have in BiGG, VMH, KEGG or MetaCyc, so a group may be only a fragment of its pathway.

1. Citramalate synthase
   Acetyl-CoA + H2O + Pyruvate => CoA + H+ + Citramalate  (cytosol)
   Genes: WP_045214861.1

2. Citramalate dehydratase
   Citramalate <=> H2O + Citraconate  (cytosol)

3. 3-methylmalate hydratase, EC 4.2.1.35
   H2O + Citraconate <=> D-erythro-3-Methylmalate  (cytosol)

4. 3-methylmalate dehydrogenase, EC 1.1.1
   NAD+ + D-erythro-3-Methylmalate => H+ + NADH + 2-methyl-3-oxosuccinate  (cytosol)

5. 2-methyl-3-oxosuccinate decarboxylation, EC 4.1.1.3
   H+ + 2-methyl-3-oxosuccinate => 2-Oxobutanoate + CO2  (cytosol)
   Genes: none (spontaneous)

6. Glutamate synthase (Ferredoxin)
   2-Oxoglutarate + L-Glutamine + 2 H+ + Ferredoxin (reduced form 4:2) => 2 L-Glutamate + Ferredoxin (oxidized form 4:2)  (cytosol)
   Genes: WP_052507091.1

7. Ornithine transacetylase, EC 2.3.1.35
   N2-Acetyl-L-ornithine + L-Glutamate <=> N-Acetyl-L-glutamate + Ornithine  (cytosol)
   Genes: WP_045213699.1

8. LL-diaminopimelate aminotransferase, EC 2.6.1.83
   LL-2,6-Diaminoheptanedioate + 2-Oxoglutarate => L-Glutamate + H+ + H2O + 2,3,4,5-Tetrahydrodipicolinate  (cytosol)
   Genes: WP_045212304.1

9. Phenylacetate-CoA ligase (hydroxyphenylacetate), EC 6.2.1.-
   ATP + CoA + 4-Hydroxyphenylacetate => AMP + Diphosphate + 4 Hydroxyphenylacetyl CoA C29H42N7O18P3S  (cytosol)
   Genes: WP_045212085.1 or WP_045214806.1 or WP_045216188.1 or WP_045216395.1

10. Phenylacetate-CoA ligase (indoleacetate)
   ATP + CoA + Indole 3 acetate => AMP + Diphosphate + S-2-(indol-3-yl)acetyl-CoA  (cytosol)
   Genes: WP_045212085.1 or WP_045214806.1 or WP_045216188.1 or WP_045216395.1

11. PUTA3, EC 1.2.1.88
   L-Glutamate 5-semialdehyde + H2O + NAD+ => L-Glutamate + 2 H+ + NADH  (cytosol)
   Genes: WP_045214951.1

12. Phosphoserine:homoserine phosphotransferase
   L-Homoserine + O-Phospho-L-serine => O-Phospho-L-homoserine + L-Serine  (cytosol)

Genes: WP_045214861.1, WP_052507091.1, WP_045212304.1, WP_045213699.1, WP_045212085.1, WP_045214806.1, WP_045216188.1, WP_045216395.1, WP_045214951.1